Organism: Cladophialophora psammophila CBS 110553. Proteins placed by automatic annotation (unreviewed entries).

Sub-pathway: all-trans-phytoene from geranylgeranyl diphosphate
Step 1 of 1: 15-cis-phytoene synthase (EC 2.5.1.32); lycopene beta-cyclase (EC 5.5.1.19). Genes: A1O5_06296 (W9WQN0)
  2 (2E,6E,10E)-geranylgeranyl diphosphate = 15-cis-phytoene + 2 diphosphate [RHEA:34475]
  all-trans-lycopene = gamma-carotene [RHEA:32219]
  gamma-carotene = all-trans-beta-carotene [RHEA:32239]

Pathway: phytoene biosynthesis (carotenoid biosynthesis) in Cladophialophora psammophila CBS 110553.
